Urea degradation in Brucella oryzae

Class: Nitrogen metabolism. Proteins placed by automatic annotation (unreviewed entries).

Sub-pathway: CO(2) and NH(3) from urea (urease route)
Step 1 of 1: urease (EC 3.5.1.5). Genes: ureA (C3731_05130, A0A2S7J2Y8), ureB (C3731_05120, A0A2S7J2Y9), ureC (C3731_05115, A0A2S7J335)
  urea + 2 H2O + H(+) = hydrogencarbonate + 2 NH4(+) [RHEA:20557]
